# Spliceosome - Dermacentor albipictus (winter tick)
KEGG pathway dalb03040
Organism: Dermacentor albipictus (winter tick) (Eukaryotes > Animals > other Arthropods > Chelicerates)
Genes are placed on KEGG's reference pathway by orthology. The organism may not use every step.
Class: Genetic Information Processing > Transcription

After transcription, eukaryotic mRNA precursors contain protein-coding exons and noncoding introns. In the following splicing, introns are excised and exons are joined by a macromolecular complex, the spliceosome. The standard spliceosome is made up of five small nuclear ribonucleoproteins (snRNPs), U1, U2, U4, U5, and U6 snRNPs, and several spliceosome-associated proteins (SAPs). Spliceosomes are not a simple stable complex, but a dynamic family of particles that assemble on the mRNA precursor and help fold it into a conformation that allows transesterification to proceed. Various spliceosome forms (e.g. A-, B- and C-complexes) have been identified.

Genes:
- 135896699: U1 spliceosomal RNA [K14276]
- 135898682: U1 spliceosomal RNA [K14276]
- 135898683: U1 spliceosomal RNA [K14276]
- 135901813: U1 spliceosomal RNA [K14276]
- 135911506: U1 spliceosomal RNA [K14276]
- 135912955: U1 spliceosomal RNA [K14276]
- 135919815: U1 spliceosomal RNA [K14276]
- 135921406: U1 spliceosomal RNA [K14276]
- 135921407: U1 spliceosomal RNA [K14276]
- 135921411: U1 spliceosomal RNA [K14276]
- 135921412: U1 spliceosomal RNA [K14276]
- 135921413: U1 spliceosomal RNA [K14276]
- 135921414: U1 spliceosomal RNA [K14276]
- 139049327: U1 spliceosomal RNA [K14276]
- 139049342: U1 spliceosomal RNA [K14276]
- 139049344: U1 spliceosomal RNA [K14276]
- 139049345: U1 spliceosomal RNA [K14276]
- 139049347: U1 spliceosomal RNA [K14276]
- 139049354: U1 spliceosomal RNA [K14276]
- 139049361: U1 spliceosomal RNA [K14276]
- 139050218: U1 spliceosomal RNA [K14276]
- 139050219: U1 spliceosomal RNA [K14276]
- 139050226: U1 spliceosomal RNA [K14276]
- 139053075: U1 spliceosomal RNA [K14276]
- 139053076: U1 spliceosomal RNA [K14276]
- 139053077: U1 spliceosomal RNA [K14276]
- 139053078: U1 spliceosomal RNA [K14276]
- 139053079: U1 spliceosomal RNA [K14276]
- 139053081: U1 spliceosomal RNA [K14276]
- 139055030: U1 spliceosomal RNA [K14276]
- 139055033: U1 spliceosomal RNA [K14276]
- 139055037: U1 spliceosomal RNA [K14276]
- 139055040: U1 spliceosomal RNA [K14276]
- 139055043: U1 spliceosomal RNA [K14276]
- 139056475: U1 spliceosomal RNA [K14276]
- 139056574: U1 spliceosomal RNA [K14276]
- 139056577: U1 spliceosomal RNA [K14276]
- 139058312: U1 spliceosomal RNA [K14276]
- 135896287: U2 spliceosomal RNA [K14277]
- 135896820: U2 spliceosomal RNA [K14277]
- 135897089: U2 spliceosomal RNA [K14277]
- 135897367: U2 spliceosomal RNA [K14277]
- 135897506: U2 spliceosomal RNA [K14277]
- 135897831: U2 spliceosomal RNA [K14277]
- 135897903: U2 spliceosomal RNA [K14277]
- 135897957: U2 spliceosomal RNA [K14277]
- 135897958: U2 spliceosomal RNA [K14277]
- 135898436: U2 spliceosomal RNA [K14277]
- 135898821: U2 spliceosomal RNA [K14277]
- 135899139: U2 spliceosomal RNA [K14277]
- 135899382: U2 spliceosomal RNA [K14277]
- 135899618: U2 spliceosomal RNA [K14277]
- 135899779: U2 spliceosomal RNA [K14277]
- 135900029: U2 spliceosomal RNA [K14277]
- 135900078: U2 spliceosomal RNA [K14277]
- 135900122: U2 spliceosomal RNA [K14277]
- 135900703: U2 spliceosomal RNA [K14277]
- 135900921: U2 spliceosomal RNA [K14277]
- 135901131: U2 spliceosomal RNA [K14277]
- 135901377: U2 spliceosomal RNA [K14277]
- 135901478: U2 spliceosomal RNA [K14277]
- 135901729: U2 spliceosomal RNA [K14277]
- 135902624: U2 spliceosomal RNA [K14277]
- 135902678: U2 spliceosomal RNA [K14277]
- 135903057: U2 spliceosomal RNA [K14277]
- 135903846: U2 spliceosomal RNA [K14277]
- 135903847: U2 spliceosomal RNA [K14277]
- 135903985: U2 spliceosomal RNA [K14277]
- 135904144: U2 spliceosomal RNA [K14277]
- 135904145: U2 spliceosomal RNA [K14277]
- 135904146: U2 spliceosomal RNA [K14277]
- 135904710: U2 spliceosomal RNA [K14277]
- 135905054: U2 spliceosomal RNA [K14277]
- 135905222: U2 spliceosomal RNA [K14277]
- 135905302: U2 spliceosomal RNA [K14277]
- 135905559: U2 spliceosomal RNA [K14277]
- 135905645: U2 spliceosomal RNA [K14277]
- 135905647: U2 spliceosomal RNA [K14277]
- 135905717: U2 spliceosomal RNA [K14277]
- 135906072: U2 spliceosomal RNA [K14277]
- 135906145: U2 spliceosomal RNA [K14277]
- 135906337: U2 spliceosomal RNA [K14277]
- 135906694: U2 spliceosomal RNA [K14277]
- 135906750: U2 spliceosomal RNA [K14277]
- 135906804: U2 spliceosomal RNA [K14277]
- 135907319: U2 spliceosomal RNA [K14277]
- 135907482: U2 spliceosomal RNA [K14277]
- 135907605: U2 spliceosomal RNA [K14277]
- 135908050: U2 spliceosomal RNA [K14277]
- 135908051: U2 spliceosomal RNA [K14277]
- 135908053: U2 spliceosomal RNA [K14277]
- 135908054: U2 spliceosomal RNA [K14277]
- 135908055: U2 spliceosomal RNA [K14277]
- 135908057: U2 spliceosomal RNA [K14277]
- 135908123: U2 spliceosomal RNA [K14277]
- 135908126: U2 spliceosomal RNA [K14277]
- 135908449: U2 spliceosomal RNA [K14277]
- 135909125: U2 spliceosomal RNA [K14277]
- 135909326: U2 spliceosomal RNA [K14277]
- 135909804: U2 spliceosomal RNA [K14277]
- 135909980: U2 spliceosomal RNA [K14277]
- 135910180: U2 spliceosomal RNA [K14277]
- 135910260: U2 spliceosomal RNA [K14277]
- 135910264: U2 spliceosomal RNA [K14277]
- 135910408: U2 spliceosomal RNA [K14277]
- 135910813: U2 spliceosomal RNA [K14277]
- 135912019: U2 spliceosomal RNA [K14277]
- 135912076: U2 spliceosomal RNA [K14277]
- 135912498: U2 spliceosomal RNA [K14277]
- 135913072: U2 spliceosomal RNA [K14277]
- 135913304: U2 spliceosomal RNA [K14277]
- 135913308: U2 spliceosomal RNA [K14277]
- 135913442: U2 spliceosomal RNA [K14277]
- 135913579: U2 spliceosomal RNA [K14277]
- 135913681: U2 spliceosomal RNA [K14277]
- 135913685: U2 spliceosomal RNA [K14277]
- 135913857: U2 spliceosomal RNA [K14277]
- 135914177: U2 spliceosomal RNA [K14277]
- 135914481: U2 spliceosomal RNA [K14277]
- 135914841: U2 spliceosomal RNA [K14277]
- 135915088: U2 spliceosomal RNA [K14277]
- 135915095: U2 spliceosomal RNA [K14277]
- 135915273: U2 spliceosomal RNA [K14277]
- 135915274: U2 spliceosomal RNA [K14277]
- 135915685: U2 spliceosomal RNA [K14277]
- 135916485: U2 spliceosomal RNA [K14277]
- 135916911: U2 spliceosomal RNA [K14277]
- 135917543: U2 spliceosomal RNA [K14277]
- 135917544: U2 spliceosomal RNA [K14277]
- 135917690: U2 spliceosomal RNA [K14277]
- 135918053: U2 spliceosomal RNA [K14277]
- 135918916: U2 spliceosomal RNA [K14277]
- 135918946: U2 spliceosomal RNA [K14277]
- 135919068: U2 spliceosomal RNA [K14277]
- 135919069: U2 spliceosomal RNA [K14277]
- 135919070: U2 spliceosomal RNA [K14277]
- 135920247: U2 spliceosomal RNA [K14277]
- 135920765: U2 spliceosomal RNA [K14277]
- 135920943: U2 spliceosomal RNA [K14277]
- 135921408: U2 spliceosomal RNA [K14277]
- 135921409: U2 spliceosomal RNA [K14277]
- 135921784: U2 spliceosomal RNA [K14277]
- 139047153: U2 spliceosomal RNA [K14277]
- 139047155: U2 spliceosomal RNA [K14277]
- 139048183: U2 spliceosomal RNA [K14277]
- 139048184: U2 spliceosomal RNA [K14277]
- 139048185: U2 spliceosomal RNA [K14277]
- 139048188: U2 spliceosomal RNA [K14277]
- 139048196: U2 spliceosomal RNA [K14277]
- 139051141: U2 spliceosomal RNA [K14277]
- 139051142: U2 spliceosomal RNA [K14277]
- 139051143: U2 spliceosomal RNA [K14277]
- 139051144: U2 spliceosomal RNA [K14277]
- 139051145: U2 spliceosomal RNA [K14277]
- 139051146: U2 spliceosomal RNA [K14277]
- 139051148: U2 spliceosomal RNA [K14277]
- 139051149: U2 spliceosomal RNA [K14277]
- 139051150: U2 spliceosomal RNA [K14277]
- 139051151: U2 spliceosomal RNA [K14277]
- 139051152: U2 spliceosomal RNA [K14277]
- 139051154: U2 spliceosomal RNA [K14277]
- 139051410: U2 spliceosomal RNA [K14277]
- 139051913: U2 spliceosomal RNA [K14277]
- 139052075: U2 spliceosomal RNA [K14277]
- 139052077: U2 spliceosomal RNA [K14277]
- 139052872: U2 spliceosomal RNA [K14277]
- 139052902: U2 spliceosomal RNA [K14277]
- 139052988: U2 spliceosomal RNA [K14277]
- 139053166: U2 spliceosomal RNA [K14277]
- 139053167: U2 spliceosomal RNA [K14277]
- 139053168: U2 spliceosomal RNA [K14277]
- 139053169: U2 spliceosomal RNA [K14277]
- 139053170: U2 spliceosomal RNA [K14277]
- 139053171: U2 spliceosomal RNA [K14277]
- 139053173: U2 spliceosomal RNA [K14277]
- 139053174: U2 spliceosomal RNA [K14277]
- 139053175: U2 spliceosomal RNA [K14277]
- 139053176: U2 spliceosomal RNA [K14277]
- 139053177: U2 spliceosomal RNA [K14277]
- 139053178: U2 spliceosomal RNA [K14277]
- 139053179: U2 spliceosomal RNA [K14277]
- 139053180: U2 spliceosomal RNA [K14277]
- 139053181: U2 spliceosomal RNA [K14277]
- 139053182: U2 spliceosomal RNA [K14277]
- 139053184: U2 spliceosomal RNA [K14277]
- 139053185: U2 spliceosomal RNA [K14277]
- 139053186: U2 spliceosomal RNA [K14277]
- 139053265: U2 spliceosomal RNA [K14277]
- 139053266: U2 spliceosomal RNA [K14277]
- 139053267: U2 spliceosomal RNA [K14277]
- 139053268: U2 spliceosomal RNA [K14277]
- 139053269: U2 spliceosomal RNA [K14277]
- 139053270: U2 spliceosomal RNA [K14277]
- 139053272: U2 spliceosomal RNA [K14277]
- 139053273: U2 spliceosomal RNA [K14277]
- 139053275: U2 spliceosomal RNA [K14277]
- 139053276: U2 spliceosomal RNA [K14277]
- 139053277: U2 spliceosomal RNA [K14277]
- 139053278: U2 spliceosomal RNA [K14277]
- 139053279: U2 spliceosomal RNA [K14277]
- 139053280: U2 spliceosomal RNA [K14277]
- 139053281: U2 spliceosomal RNA [K14277]
- 139053282: U2 spliceosomal RNA [K14277]
- 139053283: U2 spliceosomal RNA [K14277]
- 139053330: U2 spliceosomal RNA [K14277]
- 139053331: U2 spliceosomal RNA [K14277]
- 139053332: U2 spliceosomal RNA [K14277]
- 139053333: U2 spliceosomal RNA [K14277]
- 139053334: U2 spliceosomal RNA [K14277]
- 139053335: U2 spliceosomal RNA [K14277]
- 139053336: U2 spliceosomal RNA [K14277]
- 139053338: U2 spliceosomal RNA [K14277]
- 139053339: U2 spliceosomal RNA [K14277]
- 139053428: U2 spliceosomal RNA [K14277]
- 139053429: U2 spliceosomal RNA [K14277]
- 139053430: U2 spliceosomal RNA [K14277]
- 139053431: U2 spliceosomal RNA [K14277]
- 139053432: U2 spliceosomal RNA [K14277]
- 139053433: U2 spliceosomal RNA [K14277]
- 139053435: U2 spliceosomal RNA [K14277]
- 139053436: U2 spliceosomal RNA [K14277]
- 139053437: U2 spliceosomal RNA [K14277]
- 139053507: U2 spliceosomal RNA [K14277]
- 139053508: U2 spliceosomal RNA [K14277]
- 139053509: U2 spliceosomal RNA [K14277]
- 139053510: U2 spliceosomal RNA [K14277]
- 139053511: U2 spliceosomal RNA [K14277]
- 139053513: U2 spliceosomal RNA [K14277]
- 139053537: U2 spliceosomal RNA [K14277]
- 139053539: U2 spliceosomal RNA [K14277]
- 139053540: U2 spliceosomal RNA [K14277]
- 139053541: U2 spliceosomal RNA [K14277]
- 139053542: U2 spliceosomal RNA [K14277]
- 139053712: U2 spliceosomal RNA [K14277]
- 139053713: U2 spliceosomal RNA [K14277]
- 139053723: U2 spliceosomal RNA [K14277]
- 139053724: U2 spliceosomal RNA [K14277]
- 139053731: U2 spliceosomal RNA [K14277]
- 139053732: U2 spliceosomal RNA [K14277]
- 139053733: U2 spliceosomal RNA [K14277]
- 139053734: U2 spliceosomal RNA [K14277]
- 139053747: U2 spliceosomal RNA [K14277]
- 139053787: U2 spliceosomal RNA [K14277]
- 139053788: U2 spliceosomal RNA [K14277]
- 139053789: U2 spliceosomal RNA [K14277]
- 139053801: U2 spliceosomal RNA [K14277]
- 139053809: U2 spliceosomal RNA [K14277]
- 139053810: U2 spliceosomal RNA [K14277]
- 139053822: U2 spliceosomal RNA [K14277]
- 139053830: U2 spliceosomal RNA [K14277]
- 139053839: U2 spliceosomal RNA [K14277]
- 139053840: U2 spliceosomal RNA [K14277]
- 139053842: U2 spliceosomal RNA [K14277]
- 139053843: U2 spliceosomal RNA [K14277]
- 139053852: U2 spliceosomal RNA [K14277]
- 139053853: U2 spliceosomal RNA [K14277]
- 139053863: U2 spliceosomal RNA [K14277]
- 139053864: U2 spliceosomal RNA [K14277]
- 139053879: U2 spliceosomal RNA [K14277]
- 139053880: U2 spliceosomal RNA [K14277]
- 139053891: U2 spliceosomal RNA [K14277]
- 139053892: U2 spliceosomal RNA [K14277]
- 139053898: U2 spliceosomal RNA [K14277]
- 139053899: U2 spliceosomal RNA [K14277]
- 139053907: U2 spliceosomal RNA [K14277]
- 139053908: U2 spliceosomal RNA [K14277]
- 139053915: U2 spliceosomal RNA [K14277]
- 139053924: U2 spliceosomal RNA [K14277]
- 139053925: U2 spliceosomal RNA [K14277]
- 139053933: U2 spliceosomal RNA [K14277]
- 139053934: U2 spliceosomal RNA [K14277]
- 139053938: U2 spliceosomal RNA [K14277]
- 139053939: U2 spliceosomal RNA [K14277]
- 139053947: U2 spliceosomal RNA [K14277]
- 139053948: U2 spliceosomal RNA [K14277]
- 139053956: U2 spliceosomal RNA [K14277]
- 139053957: U2 spliceosomal RNA [K14277]
- 139053963: U2 spliceosomal RNA [K14277]
- 139053970: U2 spliceosomal RNA [K14277]
- 139053971: U2 spliceosomal RNA [K14277]
- 139053977: U2 spliceosomal RNA [K14277]
- 139053978: U2 spliceosomal RNA [K14277]
- 139053981: U2 spliceosomal RNA [K14277]
- 139053982: U2 spliceosomal RNA [K14277]
- 139053989: U2 spliceosomal RNA [K14277]
- 139053996: U2 spliceosomal RNA [K14277]
- 139054004: U2 spliceosomal RNA [K14277]
- 139054007: U2 spliceosomal RNA [K14277]
- 139054017: U2 spliceosomal RNA [K14277]
- 139054021: U2 spliceosomal RNA [K14277]
- 139054026: U2 spliceosomal RNA [K14277]
- 139054031: U2 spliceosomal RNA [K14277]
- 139054036: U2 spliceosomal RNA [K14277]
- 139054044: U2 spliceosomal RNA [K14277]
- 139054047: U2 spliceosomal RNA [K14277]
- 139054048: U2 spliceosomal RNA [K14277]
- 139054052: U2 spliceosomal RNA [K14277]
- 139054056: U2 spliceosomal RNA [K14277]
- 139054060: U2 spliceosomal RNA [K14277]
- 139054064: U2 spliceosomal RNA [K14277]
- 139055041: U2 spliceosomal RNA [K14277]
- 139055042: U2 spliceosomal RNA [K14277]
- 139055050: U2 spliceosomal RNA [K14277]
- 139055051: U2 spliceosomal RNA [K14277]
- 139055055: U2 spliceosomal RNA [K14277]
- 139055069: U2 spliceosomal RNA [K14277]
- 139055082: U2 spliceosomal RNA [K14277]
- 139055083: U2 spliceosomal RNA [K14277]
- 139056474: U2 spliceosomal RNA [K14277]
- 139056571: U2 spliceosomal RNA [K14277]
- 139056572: U2 spliceosomal RNA [K14277]
- 139056573: U2 spliceosomal RNA [K14277]
- 139056575: U2 spliceosomal RNA [K14277]
- 139056576: U2 spliceosomal RNA [K14277]
- 139058324: U2 spliceosomal RNA [K14277]
- 139058332: U2 spliceosomal RNA [K14277]
- 139060633: U2 spliceosomal RNA [K14277]
- 139060635: U2 spliceosomal RNA [K14277]
- 135899253: U4 spliceosomal RNA [K14278]
- 135899254: U4 spliceosomal RNA [K14278]
- 135902859: U4 spliceosomal RNA [K14278]
- 135902860: U4 spliceosomal RNA [K14278]
- 135902861: U4 spliceosomal RNA [K14278]
- 135902862: U4 spliceosomal RNA [K14278]
- 135902863: U4 spliceosomal RNA [K14278]
- 135912421: U4 spliceosomal RNA [K14278]
- 135912422: U4 spliceosomal RNA [K14278]
- 135918711: U4 spliceosomal RNA [K14278]
- 139047164: U4 spliceosomal RNA [K14278]
- 139055072: U4 spliceosomal RNA [K14278]
- 139055073: U4 spliceosomal RNA [K14278]
- 139055074: U4 spliceosomal RNA [K14278]
- 139059752: U4 spliceosomal RNA [K14278]
- 135903283: U5 spliceosomal RNA [K14279]
- 135908269: U5 spliceosomal RNA [K14279]
- 135909061: U5 spliceosomal RNA [K14279]
- 135909063: U5 spliceosomal RNA [K14279]
- 135909664: U5 spliceosomal RNA [K14279]
- 135909665: U5 spliceosomal RNA [K14279]
- 135915073: U5 spliceosomal RNA [K14279]
- 135915079: U5 spliceosomal RNA [K14279]
- 135918982: U5 spliceosomal RNA [K14279]
- 139051110: U5 spliceosomal RNA [K14279]
- 139051112: U5 spliceosomal RNA [K14279]
- 139056484: U5 spliceosomal RNA [K14279]
- 139056485: U5 spliceosomal RNA [K14279]
- 139056486: U5 spliceosomal RNA [K14279]
- 139056487: U5 spliceosomal RNA [K14279]
- 139056488: U5 spliceosomal RNA [K14279]
- 139056489: U5 spliceosomal RNA [K14279]
- 139056490: U5 spliceosomal RNA [K14279]
- 139056491: U5 spliceosomal RNA [K14279]
- 139056492: U5 spliceosomal RNA [K14279]
- 139056493: U5 spliceosomal RNA [K14279]
- 139056494: U5 spliceosomal RNA [K14279]
- 139056495: U5 spliceosomal RNA [K14279]
- 139056496: U5 spliceosomal RNA [K14279]
- 139056497: U5 spliceosomal RNA [K14279]
- 139056498: U5 spliceosomal RNA [K14279]
- 139056499: U5 spliceosomal RNA [K14279]
- 139056500: U5 spliceosomal RNA [K14279]
- 139056501: U5 spliceosomal RNA [K14279]
- 139056503: U5 spliceosomal RNA [K14279]
- 139056504: U5 spliceosomal RNA [K14279]
- 139056505: U5 spliceosomal RNA [K14279]
- 139056506: U5 spliceosomal RNA [K14279]
- 139056507: U5 spliceosomal RNA [K14279]
- 139056508: U5 spliceosomal RNA [K14279]
- 139056509: U5 spliceosomal RNA [K14279]
- 139056510: U5 spliceosomal RNA [K14279]
- 139056511: U5 spliceosomal RNA [K14279]
- 139056512: U5 spliceosomal RNA [K14279]
- 139056513: U5 spliceosomal RNA [K14279]
- 139056514: U5 spliceosomal RNA [K14279]
- 139056515: U5 spliceosomal RNA [K14279]
- 139056516: U5 spliceosomal RNA [K14279]
- 139056517: U5 spliceosomal RNA [K14279]
- 139056518: U5 spliceosomal RNA [K14279]
- 139056519: U5 spliceosomal RNA [K14279]
- 139056520: U5 spliceosomal RNA [K14279]
- 139056521: U5 spliceosomal RNA [K14279]
- 139056522: U5 spliceosomal RNA [K14279]
- 139056523: U5 spliceosomal RNA [K14279]
- 139056524: U5 spliceosomal RNA [K14279]
- 139056525: U5 spliceosomal RNA [K14279]
- 139056526: U5 spliceosomal RNA [K14279]
- 139056527: U5 spliceosomal RNA [K14279]
- 139056528: U5 spliceosomal RNA [K14279]
- 139056529: U5 spliceosomal RNA [K14279]
- 139056530: U5 spliceosomal RNA [K14279]
- 139056531: U5 spliceosomal RNA [K14279]
- 139056532: U5 spliceosomal RNA [K14279]
- 139056533: U5 spliceosomal RNA [K14279]
- 139056534: U5 spliceosomal RNA [K14279]
- 139056535: U5 spliceosomal RNA [K14279]
- 139056536: U5 spliceosomal RNA [K14279]
- 139056537: U5 spliceosomal RNA [K14279]
- 139056538: U5 spliceosomal RNA [K14279]
- 139056540: U5 spliceosomal RNA [K14279]
- 139056541: U5 spliceosomal RNA [K14279]
- 139056542: U5 spliceosomal RNA [K14279]
- 139056543: U5 spliceosomal RNA [K14279]
- 139056544: U5 spliceosomal RNA [K14279]
- 139056545: U5 spliceosomal RNA [K14279]
- 139056546: U5 spliceosomal RNA [K14279]
- 139056547: U5 spliceosomal RNA [K14279]
- 139056548: U5 spliceosomal RNA [K14279]
- 139056549: U5 spliceosomal RNA [K14279]
- 139056551: U5 spliceosomal RNA [K14279]
- 139056552: U5 spliceosomal RNA [K14279]
- 139056553: U5 spliceosomal RNA [K14279]
- 139056554: U5 spliceosomal RNA [K14279]
- 139056555: U5 spliceosomal RNA [K14279]
- 139056556: U5 spliceosomal RNA [K14279]
- 139056557: U5 spliceosomal RNA [K14279]
- 139056558: U5 spliceosomal RNA [K14279]
- 139056559: U5 spliceosomal RNA [K14279]
- 139056560: U5 spliceosomal RNA [K14279]
- 139056561: U5 spliceosomal RNA [K14279]
- 139056562: U5 spliceosomal RNA [K14279]
- 139056563: U5 spliceosomal RNA [K14279]
- 139056564: U5 spliceosomal RNA [K14279]
- 139056565: U5 spliceosomal RNA [K14279]
- 139056566: U5 spliceosomal RNA [K14279]
- 139056567: U5 spliceosomal RNA [K14279]
- 135901730: U6 spliceosomal RNA [K14280]
- 135902022: U6 spliceosomal RNA [K14280]
- 135903287: U6 spliceosomal RNA [K14280]
- 135905055: U6 spliceosomal RNA [K14280]
- 135910531: U6 spliceosomal RNA [K14280]
- 135910532: U6 spliceosomal RNA [K14280]
- 135910534: U6 spliceosomal RNA [K14280]
- 135910535: U6 spliceosomal RNA [K14280]
- 135910536: U6 spliceosomal RNA [K14280]
- 135912804: U6 spliceosomal RNA [K14280]
- 135912956: U6 spliceosomal RNA [K14280]
- 135912959: U6 spliceosomal RNA [K14280]
- 135912960: U6 spliceosomal RNA [K14280]
- 135913497: U6 spliceosomal RNA [K14280]
- 135913498: U6 spliceosomal RNA [K14280]
- 135919598: U6 spliceosomal RNA [K14280]
- 135921871: U6 spliceosomal RNA [K14280]
- 139047146: U6 spliceosomal RNA [K14280]
- 139047147: U6 spliceosomal RNA [K14280]
- 139047148: U6 spliceosomal RNA [K14280]
- 139048177: U6 spliceosomal RNA [K14280]
- 139048178: U6 spliceosomal RNA [K14280]
- 139049328: U6 spliceosomal RNA [K14280]
- 139049329: U6 spliceosomal RNA [K14280]
- 139049330: U6 spliceosomal RNA [K14280]
- 139049331: U6 spliceosomal RNA [K14280]
- 139049332: U6 spliceosomal RNA [K14280]
- 139049333: U6 spliceosomal RNA [K14280]
- 139049334: U6 spliceosomal RNA [K14280]
- 139049335: U6 spliceosomal RNA [K14280]
- 139049336: U6 spliceosomal RNA [K14280]
- 139049337: U6 spliceosomal RNA [K14280]
- 139049338: U6 spliceosomal RNA [K14280]
- 139049339: U6 spliceosomal RNA [K14280]
- 139049340: U6 spliceosomal RNA [K14280]
- 139052711: U6 spliceosomal RNA [K14280]
- 139052712: U6 spliceosomal RNA [K14280]
- 139052713: U6 spliceosomal RNA [K14280]
- 139052714: U6 spliceosomal RNA [K14280]
- 139052715: U6 spliceosomal RNA [K14280]
- 139052716: U6 spliceosomal RNA [K14280]
- 139052717: U6 spliceosomal RNA [K14280]
- 139052815: U6 spliceosomal RNA [K14280]
- 139055077: U6 spliceosomal RNA [K14280]
- 139055079: U6 spliceosomal RNA [K14280]
- 139060756: splicing factor 1-like isoform X1 [K13095]
- U2af38 (135898381): (RefSeq) splicing factor U2AF 26 kDa subunit isoform X1 [K12836]
- U2af50 (135900293): (RefSeq) splicing factor U2AF 50 kDa subunit [K12837]
- Prp5 (135908557): (RefSeq) probable ATP-dependent RNA helicase DDX46 [K12811; EC 5.6.2.7]
- Hel25E (139060131): (RefSeq) spliceosome RNA helicase DDX39B isoform X1 [K12812; EC 5.6.2.7]
- 135918771: probable ATP-dependent RNA helicase DDX23 [K12858; EC 5.6.2.7]
- Brr2 (135904406): (RefSeq) U5 small nuclear ribonucleoprotein 200 kDa helicase [K12854; EC 5.6.2.6]
- 139054694: 116 kDa U5 small nuclear ribonucleoprotein component [K12852]
- l(2)37Cb (139052637): (RefSeq) pre-mRNA-splicing factor ATP-dependent RNA helicase DHX16 [K12813; EC 5.6.2.6]
- 135902298: G-patch domain and KOW motifs-containing protein-like [K13101]
- Cwc25 (139054373): (RefSeq) pre-mRNA-splicing factor CWC25 homolog [K28450]
- 135902586: splicing factor YJU2-like isoform X1 [K28527]
- Prp16 (135915279): (RefSeq) pre-mRNA-splicing factor ATP-dependent RNA helicase PRP16 [K12815; EC 5.6.2.6]
- 135920533: pre-mRNA-processing factor 17 [K12816]
- Prp18 (135916285): (RefSeq) pre-mRNA-splicing factor 18 isoform X1 [K12817]
- Slu7 (135900532): (RefSeq) pre-mRNA-splicing factor SLU7 [K12819]
- pea (135900414): (RefSeq) ATP-dependent RNA helicase DHX8 [K12818; EC 5.6.2.6]
- Dhx15 (135898002): (RefSeq) putative pre-mRNA-splicing factor ATP-dependent RNA helicase PRP1 [K12820; EC 5.6.2.6]
- SmB (135910969): (RefSeq) small nuclear ribonucleoprotein-associated protein [K11086]
- SmD1 (139054079): (RefSeq) small nuclear ribonucleoprotein Sm D1 [K11087]
- SmD2 (135896373): (RefSeq) small nuclear ribonucleoprotein Sm D2 [K11096]
- SmD3 (135915481): (RefSeq) small nuclear ribonucleoprotein Sm D3 [K11088]
- SmE (135896155): (RefSeq) small nuclear ribonucleoprotein E [K11097]
- SmF (139048601): (RefSeq) small nuclear ribonucleoprotein F [K11098]
- SNRPG (139059179): (RefSeq) probable small nuclear ribonucleoprotein G [K11099]
- 135920582: U1 small nuclear ribonucleoprotein 70 kDa-like [K11093]
- 139053726: U1 small nuclear ribonucleoprotein 70 kDa-like isoform X1 [K11093]
- 135906494: U1 small nuclear ribonucleoprotein C-like isoform X1 [K11095]
- Prp40 (135918787): (RefSeq) pre-mRNA-processing factor 40 homolog [K12821]
- 135905667: RNA-binding protein 25-like isoform X1 [K12822]
- 135906178: probable ATP-dependent RNA helicase DDX5 [K12823; EC 5.6.2.7]
- 135908566: probable ATP-dependent RNA helicase DDX5 [K12823; EC 5.6.2.7]
- 139048743: probable ATP-dependent RNA helicase DDX5 isoform X1 [K12823; EC 5.6.2.7]
- 139048888: uncharacterized protein [K12823; EC 5.6.2.7]
- 139048889: probable ATP-dependent RNA helicase DDX17 isoform X1 [K12823; EC 5.6.2.7]
- 139054394: transcription elongation regulator 1 isoform X1 [K12824]
- 139049882: U2 small nuclear ribonucleoprotein A'-like [K11092]
- snf (135906503): (RefSeq) U1 small nuclear ribonucleoprotein [K11094]
- Sf3a1 (139047882): (RefSeq) splicing factor 3A subunit 1 [K12825]
- Sf3a2 (139057317): (RefSeq) splicing factor 3A subunit 2 [K12826]
- noi (135915281): (RefSeq) splicing factor 3A subunit 3 [K12827]
- Sf3b1 (135919369): (RefSeq) splicing factor 3B subunit 1 isoform X1 [K12828]
- 139053387: splicing factor 3B subunit 2-like isoform X1 [K12829]
- 139057516: splicing factor 3B subunit 2-like isoform X1 [K12829]
- Sf3b3 (135903124): (RefSeq) splicing factor 3B subunit 3 [K12830]
- 135918446: splicing factor 3B subunit 4-like [K12831]
- 139049926: splicing factor 3B subunit 5 [K12832]
- 139049934: splicing factor 3B subunit 5 [K12832]
- 139049947: splicing factor 3B subunit 5 [K12832]
- 139049953: splicing factor 3B subunit 5 [K12832]
- Sf3b6 (135898713): (RefSeq) splicing factor 3B subunit 6 [K12833]
- Phf5a (135900799): (RefSeq) PHD finger-like domain-containing protein 5A [K12834]
- 135910008: ATP-dependent RNA helicase DDX42-like [K12835; EC 5.6.2.7]
- hfp (139054429): (RefSeq) poly(U)-binding-splicing factor PUF60 isoform X1 [K12838]
- Spf30 (135898786): (RefSeq) survival of motor neuron-related-splicing factor 30 [K12839]
- Spf45 (139060761): (RefSeq) splicing factor 45 [K12840]
- 135914493: U2 snRNP-associated SURP motif-containing protein [K12842]
- 135912052: retinitis pigmentosa 9 protein-like isoform X1 [K19604]
- 135914215: U6 snRNA-associated Sm-like protein LSm2 [K12621]
- LSm3 (139061327): (RefSeq) U6 snRNA-associated Sm-like protein LSm3 [K12622]
- 135910639: U6 snRNA-associated Sm-like protein LSm5 [K12624]
- 135919416: U6 snRNA-associated Sm-like protein LSm6 isoform X1 [K12625]
- LSm7 (135912345): (RefSeq) U6 snRNA-associated Sm-like protein LSm7 [K12626]
- 135913955: U6 snRNA-associated Sm-like protein LSm8 isoform X1 [K12627]
- Prp3 (135899568): (RefSeq) U4/U6 small nuclear ribonucleoprotein Prp3 isoform X1 [K12843]
- U4-U6-60K (135903944): (RefSeq) U4/U6 small nuclear ribonucleoprotein Prp4 isoform X1 [K12662]
- 135919531: peptidyl-prolyl cis-trans isomerase H [K09567; EC 5.2.1.8]
- Prp31 (139048512): (RefSeq) U4/U6 small nuclear ribonucleoprotein Prp31 [K12844]
- hoip (135912880): (RefSeq) NHP2-like protein 1 isoform X1 [K12845]
- Prp6 (139057564): (RefSeq) pre-mRNA-processing factor 6 [K12855]
- Prp8 (135903400): (RefSeq) pre-mRNA-processing-splicing factor 8 [K12856]
- 135914381: U5 small nuclear ribonucleoprotein 40 kDa protein-like [K12857]
- Dim1 (139048607): (RefSeq) thioredoxin-like protein 4A [K12859]
- 135900732: U4/U6.U5 small nuclear ribonucleoprotein 27 kDa protein-like [K12846]
- Usp39 (135919083): (RefSeq) ubiquitin carboxyl-terminal hydrolase 39 [K12847]
- 135914366: U4/U6.U5 tri-snRNP-associated protein 1 [K11984]
- 135907255: zinc finger matrin-type protein 2 [K12848]
- Prp38 (135914643): (RefSeq) pre-mRNA-splicing factor 38A [K12849]
- 135905747: pre-mRNA-splicing factor 38B isoform X1 [K12850]
- Prp19 (135905732): (RefSeq) pre-mRNA-processing factor 19 [K10599; EC 2.3.2.27]
- Cdc5 (139060244): (RefSeq) cell division cycle 5-like protein [K12860]
- BCAS2 (135897469): (RefSeq) pre-mRNA-splicing factor SPF27 [K12861]
- Tango4 (135920165): (RefSeq) pleiotropic regulator 1 [K12862]
- c12.1 (135900255): (RefSeq) protein CWC15 homolog [K12863]
- 135903008: beta-catenin-like protein 1 isoform X1 [K12864]
- 135896569: heat shock protein 68-like isoform X3 [K03283]
- 135896575: heat shock protein 68-like [K03283]
- 135896577: heat shock protein 68-like [K03283]
- 135901596: heat shock protein 68-like [K03283]
- 135916496: heat shock protein 68-like [K03283]
- 135916499: heat shock protein 68-like [K03283]
- 135916501: heat shock protein 68-like [K03283]
- 135916509: heat shock protein 68-like [K03283]
- 135916510: heat shock protein 68-like [K03283]
- 139046762: heat shock protein 68-like [K03283]
- 139049476: heat shock protein 68-like [K03283]
- 139049634: heat shock protein 68-like [K03283]
- 139049661: heat shock protein 68-like [K03283]
- 139049662: heat shock protein 68-like [K03283]
- 139049938: heat shock protein 68-like [K03283]
- 139049939: heat shock protein 68-like [K03283]
- 139049942: heat shock protein 68-like [K03283]
- 139051074: heat shock 70 kDa protein 1B-like [K03283]
- 139059205: heat shock 70 kDa protein cognate 4 [K03283]
- 139059378: heat shock 70 kDa protein 1B-like [K03283]
- PQBP1 (135902338): (RefSeq) polyglutamine-binding protein 1 [K12865]
- 135921638: WW domain-binding protein 11 [K12866]
- Bx42 (139048058): (RefSeq) SNW domain-containing protein 1 [K06063]
- fand (135910515): (RefSeq) pre-mRNA-splicing factor syf1 homolog [K12867]
- 135903123: pre-mRNA-splicing factor SYF2 [K12868]
- crn (139047894): (RefSeq) crooked neck-like protein 1 [K12869]
- 135913924: pre-mRNA-splicing factor ISY1 homolog [K12870]
- Cypl (135914580): (RefSeq) peptidyl-prolyl cis-trans isomerase-like 1 [K12733; EC 5.2.1.8]
- cyp33 (135905474): (RefSeq) peptidyl-prolyl cis-trans isomerase E [K09564; EC 5.2.1.8]
- 139053053: coiled-coil domain-containing protein 12 [K12871]
- 135905588: pre-mRNA-splicing factor RBM22 [K12872]
- l(1)10Bb (135913742): (RefSeq) protein BUD31 homolog [K12873]
- 135903940: RNA helicase aquarius [K12874]
- 135902045: BUD13 homolog [K13106]
- 135921175: smad nuclear-interacting protein 1 [K13108]
- 139047659: eukaryotic initiation factor 4A-III [K13025; EC 5.6.2.7]
- tsu (135909608): (RefSeq) RNA-binding protein 8A [K12876]
- mago (135916164): (RefSeq) protein mago nashi homolog [K12877]
- Hpr1 (135901424): (RefSeq) THO complex subunit 1 isoform X1 [K12878]
- tho2 (139057289): (RefSeq) THO complex subunit 2 isoform X1 [K12879]
- tex (139047324): (RefSeq) THO complex subunit 3 [K12880]
- 135918931: THO complex subunit 4-like [K12881]
- thoc5 (139056002): (RefSeq) THO complex subunit 5 isoform X1 [K13174]
- thoc6 (139049095): (RefSeq) THO complex subunit 6 homolog [K13175]
- thoc7 (139059843): (RefSeq) THO complex subunit 7 homolog isoform X1 [K13176]
- Cbp80 (135911316): (RefSeq) nuclear cap-binding protein subunit 1 [K12882]
- Cbp20 (135906502): (RefSeq) nuclear cap-binding protein subunit 2 [K12883]
- 135895891: heterogeneous nuclear ribonucleoprotein 87F-like isoform X1 [K12741]
- 135914791: heterogeneous nuclear ribonucleoprotein K-like isoform X1 [K12886]
- 135910659: serine/arginine-rich splicing factor 1B-like [K12890]
- 139056294: serine/arginine-rich splicing factor 1B-like [K12890]
- 135898639: serine/arginine-rich splicing factor 2-like [K12891]
- 135904898: RNA-binding protein 1-like isoform X1 [K12892]
- 139050406: serine/arginine-rich splicing factor 5-like isoform X1 [K12893]
- 139050534: serine/arginine-rich splicing factor 5-like [K12893]
- 139050535: serine-arginine protein 55-like isoform X1 [K12893]
- 135896302: uncharacterized protein isoform X1 [K12896]
- 135904896: serine/arginine-rich splicing factor 3-like isoform X1 [K12896]
- 139054867: transformer-2 protein homolog alpha-like isoform X1 [K12897]
